L-asparagine biosynthesis in Butyrivibrio fibrisolvens

Class: Amino-acid biosynthesis. Proteins placed by automatic annotation (unreviewed entries).

Sub-pathway: L-asparagine from L-aspartate (ammonia route)
Step 1 of 1: aspartate--ammonia ligase (EC 6.3.1.1). Genes: asnA (CPT75_09670, A0A317G024)
  L-aspartate + NH4(+) + ATP = L-asparagine + AMP + diphosphate + H(+) [RHEA:11372]
